Organism: Jatropha curcas
Source: PlantRegMap
Method: promoter scan with the factor's binding motif, no further support

Genes with the motif in their promoter (437):
Jcr4S00668.60, Jcr4S11294.10, Jcr4S19271.10, Jcr4S02686.20, Jcr4S13804.10, Jcr4S00285.60, Jcr4S01018.40, Jcr4S08931.30, Jcr4S00141.130, Jcr4S02190.60, Jcr4S03290.10, Jcr4S10649.10, Jcr4S00224.100, Jcr4S07828.20, Jcr4S01774.30, Jcr4S00052.200, Jcr4S19073.10, Jcr4S00620.10, Jcr4S05087.20, Jcr4S04497.30, Jcr4S00803.70, Jcr4S27002.10, Jcr4S04591.40, Jcr4S00685.90, Jcr4S05761.30,
Jcr4U29296.10, Jcr4S00320.130, Jcr4S05514.10, Jcr4S02193.30, Jcr4S03411.60, Jcr4S01477.60, Jcr4S01428.40, Jcr4S04628.30, Jcr4S00004.400, Jcr4S00534.90, Jcr4S17704.30, Jcr4S00799.50, Jcr4S00848.90, Jcr4S22678.10, Jcr4S03153.50, Jcr4S19149.10, Jcr4S19493.20, Jcr4S01309.50, Jcr4S06524.10, Jcr4S05464.30, Jcr4S00047.50, Jcr4S01661.30, Jcr4S04697.30, Jcr4S20733.20, Jcr4S04680.10,
Jcr4S07713.20, Jcr4S02473.30, Jcr4S09969.10, Jcr4S28465.10, Jcr4S01023.10, Jcr4S00583.80, Jcr4S06706.20, Jcr4S09952.10, Jcr4S19127.20, Jcr4U35034.10, Jcr4S28133.10, Jcr4S00736.100, Jcr4S06960.10, Jcr4S02648.10, Jcr4S00149.10, Jcr4S12748.10, Jcr4S06363.10, Jcr4S07056.10, Jcr4S19984.10, Jcr4S00215.100, Jcr4S05947.20, Jcr4S00615.40, Jcr4S05156.20, Jcr4S01956.40, Jcr4S03201.10,
Jcr4S00794.10, Jcr4S07480.60, Jcr4S05780.10, Jcr4S11745.20, Jcr4S08559.10, Jcr4S02786.40, Jcr4S00115.40, Jcr4S08934.10, Jcr4U34434.10, Jcr4S16817.20, Jcr4S06154.20, Jcr4S12237.10, Jcr4S01304.60, Jcr4S09154.10, Jcr4S02943.30, Jcr4S00118.80, Jcr4S07480.50, Jcr4S00029.40, Jcr4S24750.10, Jcr4S02532.10, Jcr4S00002.130, Jcr4S04826.50, Jcr4S16865.10, Jcr4S01214.70, Jcr4S25874.10,
Jcr4S01526.70, Jcr4S00502.30, Jcr4S02906.40, Jcr4S09059.10, Jcr4S04288.30, Jcr4S01824.60, Jcr4S12208.20, Jcr4S00365.30, Jcr4S00009.70, Jcr4S06459.30, Jcr4S00368.20, Jcr4S10418.40, Jcr4S05732.20, Jcr4S04109.10, Jcr4S05394.20, Jcr4S12251.30, Jcr4S02956.30, Jcr4U32315.10, Jcr4S06829.10, Jcr4S00117.140, Jcr4S11285.10, Jcr4S08665.20, Jcr4S05550.10, Jcr4S12704.10, Jcr4S07091.40,
Jcr4S01324.30, Jcr4S00621.10, Jcr4S18115.10, Jcr4S06078.10, Jcr4S00984.40, Jcr4S05419.20, Jcr4S02008.60, Jcr4S07789.30, Jcr4S00679.80, Jcr4S06761.10, Jcr4S19616.10, Jcr4S10039.10, Jcr4S06277.40, Jcr4S03056.10, Jcr4S10753.10, Jcr4S03596.30, Jcr4S19305.20, Jcr4S02234.80, Jcr4S20061.20, Jcr4S09816.10, Jcr4S06850.20, Jcr4S00049.120, Jcr4S00200.50, Jcr4S02096.10, Jcr4S00061.80,
Jcr4S08730.10, Jcr4S02890.40, Jcr4S00004.60, Jcr4S02223.20, Jcr4S13287.10, Jcr4S04533.30, Jcr4S19382.10, Jcr4S02106.20, Jcr4S09149.10, Jcr4S00065.160, Jcr4S04089.20, Jcr4S10985.40, Jcr4S04938.10, Jcr4S28384.10, Jcr4S01426.110, Jcr4S00172.50, Jcr4S17842.10, Jcr4S00274.30, Jcr4S10493.10, Jcr4S08437.10, Jcr4U31247.10, Jcr4S01742.20, Jcr4S05709.30, Jcr4S13061.10, Jcr4S27068.30,
Jcr4S01850.70, Jcr4S16514.20, Jcr4S01362.30, Jcr4S00098.40, Jcr4S03127.10, Jcr4S00435.40, Jcr4S00625.10, Jcr4S00480.20, Jcr4S08475.10, Jcr4U32800.10, Jcr4S01810.30, Jcr4S02409.10, Jcr4S06390.20, Jcr4S10262.10, Jcr4S00993.30, Jcr4S02821.40, Jcr4S06348.80, Jcr4S16804.10, Jcr4S20483.10, Jcr4U32605.10, Jcr4S08584.10, Jcr4S02985.80, Jcr4S05645.40, Jcr4S00022.120, Jcr4S10067.40,
Jcr4S19184.10, Jcr4S01991.10, Jcr4S02008.20, Jcr4S03268.40, Jcr4S04473.40, Jcr4S00463.20, Jcr4U32044.10, Jcr4S10426.20, Jcr4S09749.10, Jcr4S00191.80, Jcr4S13180.20, Jcr4S04250.30, Jcr4S02662.40, Jcr4S02750.10, Jcr4S00647.80, Jcr4S06148.40, Jcr4S06169.10, Jcr4S01824.20, Jcr4S04061.10, Jcr4U35165.10, Jcr4S13632.20, Jcr4U29223.20, Jcr4S03985.20, Jcr4U30724.10, Jcr4S09985.10,
Jcr4S10426.10, Jcr4S04415.30, Jcr4S00024.100, Jcr4S26872.10, Jcr4S00234.110, Jcr4U30800.20, Jcr4S17915.20, Jcr4S12041.20, Jcr4S08917.10, Jcr4S04746.70, Jcr4S05308.60, Jcr4S01245.30, Jcr4S00935.10, Jcr4S12798.10, Jcr4S05490.50, Jcr4S00836.40, Jcr4S09641.10, Jcr4S02115.10, Jcr4S03823.80, Jcr4S14270.10, Jcr4S02032.30, Jcr4S22721.20, Jcr4S07027.20, Jcr4S16360.30, Jcr4S18641.10,
Jcr4S08419.10, Jcr4S05426.40, Jcr4S01461.10, Jcr4S18245.10, Jcr4S13784.10, Jcr4S21296.20, Jcr4S20101.10, Jcr4S05489.50, Jcr4S00201.20, Jcr4S10095.10, Jcr4S01888.60, Jcr4S12905.10, Jcr4S19280.10, Jcr4S08973.10, Jcr4S08824.30, Jcr4S02260.20, Jcr4S02936.40, Jcr4U33128.10, Jcr4S00154.160, Jcr4S00220.60, Jcr4S02147.10, Jcr4S12030.10, Jcr4S02448.30, Jcr4S13299.20, Jcr4S26716.10,
Jcr4S00283.70, Jcr4S02397.30, Jcr4S11967.20, Jcr4S06810.10, Jcr4S05629.10, Jcr4S19006.20, Jcr4S25114.10, Jcr4S07759.20, Jcr4S04506.30, Jcr4S00524.160, Jcr4U30470.30, Jcr4S01860.20, Jcr4S15969.10, Jcr4S00125.60, Jcr4S11921.20, Jcr4S11126.20, Jcr4S00483.20, Jcr4S04878.50, Jcr4S01301.90, Jcr4S02071.10, Jcr4S27082.20, Jcr4S22291.10, Jcr4S05810.20, Jcr4S04127.40, Jcr4S00211.20,
Jcr4S16724.10, Jcr4S02623.20, Jcr4U33884.10, Jcr4S06751.20, Jcr4S08462.10, Jcr4S06828.20, Jcr4S00059.30, Jcr4S17004.10, Jcr4S00511.50, Jcr4S02611.30, Jcr4S06823.10, Jcr4S00582.80, Jcr4S00599.10, Jcr4S06835.10, Jcr4S04046.30, Jcr4S01529.10, Jcr4S01230.20, Jcr4S04689.30, Jcr4S03727.20, Jcr4S02744.10, Jcr4S04800.30, Jcr4S00313.130, Jcr4S07455.20, Jcr4S27549.10, Jcr4S10589.10,
Jcr4S13948.10, Jcr4S00920.50, Jcr4S11593.10, Jcr4S12536.10, Jcr4S14525.10, Jcr4S01131.40, Jcr4S04170.10, Jcr4S06575.30, Jcr4S01381.30, Jcr4S07374.10, Jcr4U35457.10, Jcr4S17175.10, Jcr4S00117.190, Jcr4S07012.30, Jcr4S12208.10, Jcr4S00805.110, Jcr4S00336.40, Jcr4S00828.110, Jcr4U31171.10, Jcr4S20675.10, Jcr4S01505.40, Jcr4S00722.20, Jcr4S09371.20, Jcr4S02010.10, Jcr4S03222.20,
Jcr4U30594.10, Jcr4S00101.90, Jcr4S00131.140, Jcr4S00241.50, Jcr4S04134.10, Jcr4S02872.30, Jcr4S07317.10, Jcr4S02568.50, Jcr4S20666.10, Jcr4S09841.10, Jcr4S00170.200, Jcr4S04220.10, Jcr4U38120.10, Jcr4S02874.20, Jcr4S04278.10, Jcr4S00494.20, Jcr4S00859.10, Jcr4S08622.10, Jcr4S16785.10, Jcr4S02102.20, Jcr4S06924.30, Jcr4S04085.30, Jcr4S03190.50, Jcr4S05182.20, Jcr4S00977.20,
Jcr4S02924.10, Jcr4S09318.10, Jcr4S02433.60, Jcr4S06333.50, Jcr4S07596.20, Jcr4S02880.50, Jcr4S00346.80, Jcr4S06115.20, Jcr4S21798.10, Jcr4S07031.40, Jcr4S09887.10, Jcr4S06968.10, Jcr4S08969.30, Jcr4U31000.10, Jcr4S04544.20, Jcr4S02346.40, Jcr4S02307.10, Jcr4S12536.20, Jcr4S10132.10, Jcr4S03470.70, Jcr4S20046.20, Jcr4S04852.10, Jcr4S02420.10, Jcr4S01295.80, Jcr4S07592.10,
Jcr4S00030.50, Jcr4S02762.80, Jcr4S01191.30, Jcr4S10136.20, Jcr4S03502.10, Jcr4S01478.50, Jcr4S00490.20, Jcr4S04399.20, Jcr4S04013.20, Jcr4S00866.10, Jcr4S04287.20, Jcr4S07506.10, Jcr4U29132.20, Jcr4S27881.10, Jcr4S07028.30, Jcr4S01561.30, Jcr4S17649.20, Jcr4S00677.30, Jcr4S08440.10, Jcr4S08834.10, Jcr4S05177.10, Jcr4S00881.10, Jcr4S16995.30, Jcr4S15904.10, Jcr4S01355.60,
Jcr4S00584.20, Jcr4S05584.30, Jcr4S00110.120, Jcr4S10893.10, Jcr4S02016.20, Jcr4U30772.10, Jcr4S00899.40, Jcr4S11108.10, Jcr4S01086.70, Jcr4S12388.30, Jcr4S09284.10, Jcr4S02981.40

Regulon: Jcr4S03185.10 targets
